EMBL GEMs Desulfovibrio longus DSM 6739: genome-scale metabolic model of Desulfovibrio longus DSM 6739
Built automatically with CarveMe from the RefSeq genome (Machado et al. 2018, PMID 30192979).

The model has 1400 reactions, 1034 metabolites and 677 genes. Metabolites by compartment: cytosol 738, periplasm 163, extracellular space 133.
The model file names no subsystems; reactions are grouped by the subsystem or pathway that their identifiers have in BiGG, VMH, KEGG or MetaCyc, so a group may be only a fragment of its pathway.

Subsystems (reactions, genes):
- Exchange and demand reactions: 133, 0
- Glycerophospholipid metabolism: 118, 15
- Cell Envelope Biosynthesis: 107, 45
- Cofactor and Prosthetic Group Biosynthesis: 103, 79
- Transport, Inner Membrane: 97, 47
- Nucleotide Salvage Pathway: 93, 56
- Transport: 64, 57
- Transport, Outer Membrane Porin: 56, 4
- Alternate Carbon Metabolism: 53, 52
- Membrane Lipid Metabolism: 37, 10
- Inorganic Ion Transport and Metabolism: 32, 22
- Lipopolysaccharide Biosynthesis / Recycling: 31, 23
- Arginine and proline metabolism: 27, 22
- Transport, extracellular: 27, 20
- Transport, Outer Membrane: 23, 10
- Purine and Pyrimidine Biosynthesis: 22, 23
- Tyrosine, Tryptophan, and Phenylalanine Metabolism: 22, 32
- Reactions with no subsystem: 20, 14
- Glycolysis / Gluconeogenesis: 20, 26
- Valine, leucine, and isoleucine metabolism: 16, 15
- Amino Acid Metabolism: 12, 12
- Murein Recycling: 11, 11
- Amino acids and related molecules: 11, 7
- Pentose phosphate pathway: 11, 9
- Murein Biosynthesis: 10, 7
- Citric Acid Cycle: 10, 8
- Threonine and Lysine Metabolism: 10, 12
- Histidine metabolism: 10, 10
- Cysteine Metabolism: 9, 12
- Folate Metabolism: 9, 6
- PHAs Metabolism: 8, 1
- Vitamins and Cofactor Biosynthesis: 8, 7
- Energy Metabolism: 8, 15
- Glycine and Serine Metabolism: 8, 9
- Aromatic Compounds Degradation, B Ketoadipate pathway: 7, 2
- Methionine Metabolism: 7, 4
- Aromatic Compound degradation: 7, 0
- Nitrogen metabolism: 7, 5
- Oxidative Phosphorylation: 7, 8
- Pyruvate metabolism: 6, 7
- Alanine and Aspartate Metabolism: 6, 17
- NAD Metabolism: 6, 3
- Nucleotides and nucleic acids: 5, 1
- Central Metabolism: 5, 8
- Glutamate metabolism: 5, 8
- Anaplerotic Reactions: 5, 5
- Nucleotides: 4, 3
- TCA cycle: 4, 7
- Nucleotide Metabolism: 3, 3
- Butanoate metabolism: 3, 3
- Pyrimidine metabolism: 3, 2
- Fatty Acid Metabolism: 3, 0
- Folate biosynthesis: 3, 1
- Fatty acid activation: 3, 4
- Glycine, serine, alanine, and threonine metabolism: 3, 3
- Purine synthesis: 2, 1
- Thiamine metabolism: 2, 1
- 1 2 Propanediol Catabolism: 2, 0
- Tryptophan metabolism: 2, 3
- Glycine, serine and threonine metabolism: 2, 1
- Aromatic Compounds Degradation, Toluene Pathway: 2, 1
- Wood Ljungadhl Pathway: 2, 2
- Pyrimidine catabolism: 2, 2
- Riboflavin metabolism: 2, 1
- Polyprenyl Metabolism: 2, 1
- Glyoxylate Metabolism: 2, 2
- Glyoxylate and dicarboxylate metabolism: 2, 2
- Methylglyoxal Metabolism: 2, 1
- Nitrite metabolism: 2, 2
- Biomass and maintenance functions: 2, 3
- Carbohydrate Metabolism: 1, 1
- Vitamins & Cofactor Biosynthesis: 1, 1
- Propanoate metabolism: 1, 1
- Alternate Carbon, Butanediol Metabolism: 1, 0
- Pyruvate Met: 1, 1
- IMP Biosynthesis: 1, 1
- Ubiquinone Biosynthesis: 1, 1
- Sulfur metabolism: 1, 1
- Other Amino Acid Metabolism: 1, 1
- Secondary transporters: 1, 0
- Glycerolipid metabolism: 1, 0
- Fatty Acid Degradation: 1, 3
- Respiratory chain: 1, 0
- Fructose and mannose metabolism: 1, 1
- Methane metabolism: 1, 2
- Phosphate and sulfur: 1, 0
- Membrane bioenergetics: 1, 1
- One carbon pool by folate: 1, 1
- Calvin cycle/Pentose phosphate pathway: 1, 0
- Channel-type facilitator: 1, 1
- Starch and sucrose metabolism: 1, 1
- Carbohydrates and related molecules: 1, 0
- Nitrate Reduction Pathway: 1, 0
- Valine, leucine and isoleucine degradation: 1, 0
- Pentose and glucuronate interconversions: 1, 0
- Cofactor Metabolism: 1, 1
- Oxidoreduction of electron transfer metabolites: 1, 0
- SUCC transport: 1, 1
- Lipopolysaccharide biosynthesis: 1, 1
- Cofactor and Prosthetic Group Metabolism: 1, 2
- ATP-driven transport: 1, 5
- UREA CYCLE: 1, 0

Biomass reaction Biomass reaction: 0.000215957 10-Formyltetrahydrofolate + 0.497466 L-Alanine + 0.000215957 S-Adenosyl-L-methionine + 0.286451 L-Arginine + 0.233442 L-Asparagine + 0.233442 L-Aspartate + 52.4155 ATP + 0.00504062 Calcium + 0.00504062 Chloride + 0.000557809 Coenzyme A + 9.68419e-05 Co2+ + 0.129292 CTP + 0.000686609 Cu2+ + 0.0886878 L-Cysteine + 0.0253397 DATP + 0.0261638 DCTP + 0.0261638 DGTP + 0.0253397 DTTP + 0.000215957 Flavin adenine dinucleotide oxidized + 0.00650293 Fe2+ + 0.00756142 Fe3+ + 0.254849 L-Glutamine + 0.254849 L-Glutamate + 0.59329 Glycine + 0.208303 GTP + 47.0666 H2O + 0.0917461 L-Histidine + 0.281354 L-Isoleucine + 0.189029 Potassium + 0.436303 L-Leucine + 0.332324 L-Lysine + 0.148832 L-Methionine + 0.00840103 Magnesium + 0.000215957 5,10-Methylenetetrahydrofolate + 0.000669178 Mn2+ + 9.68419e-05 Menaquinol 8 + 0.00177318 Nicotinamide adenine dinucleotide + 0.000432883 Nicotinamide adenine dinucleotide phosphate + 0.179414 L-Phenylalanine + 0.214074 L-Proline + 0.000215957 Pyridoxal 5'-phosphate + 0.000215957 Riboflavin + 0.208977 L-Serine + 0.004201 Sulfate + 0.000215957 5,6,7,8-Tetrahydrofolate + 0.000215957 Thiamine diphosphate + 0.245675 L-Threonine + 0.0550478 L-Tryptophan + 0.133541 L-Tyrosine + 0.0968419 Undecaprenyl-diphospho-N-acetylmuramoyl-(N-acetylglucosamine)-L-ala-D-glu-meso-2,6-diaminopimeloyl-D-ala-D-ala + 0.139553 UTP + 0.409798 L-Valine + 0.000330231 Zinc => 52.2462 ADP + 52.2462 H+ + 52.242 Phosphate + 0.749462 Diphosphate